Organism: Aegilops tauschii
Source: MapMan bin assignment (PLAZA 5.0)

Genes assigned to this bin (1):
- AET7Gv20289600

MapMan bin: Cellular respiration > tricarboxylic acid cycle > succinate dehydrogenase complex > assembly > assembly factor (SDHAF4)
Identifier: 2.3.6.2.2
Parent bin: Cellular respiration > tricarboxylic acid cycle > succinate dehydrogenase complex > assembly
